# Lipid metabolism > glycerolipid metabolism > glycerolipid degradation > triacylglycerol lipase activities > diacyl-/triacylglycerol lipase activities

Organism: Chenopodium quinoa
Source: MapMan bin assignment (MapMan store resource 546)

Lipid metabolism > glycerolipid metabolism > glycerolipid degradation > triacylglycerol lipase activities > diacyl-/triacylglycerol lipase activities > lipase (Patatin/SDP) (2):
- aur62026153-ra
- aur62030382-ra

Lipid metabolism > glycerolipid metabolism > glycerolipid degradation > triacylglycerol lipase activities > diacyl-/triacylglycerol lipase activities > lipase (LIP) (3):
- aur62010317-ra
- aur62015119-ra
- aur62039069-ra

Lipid metabolism > glycerolipid metabolism > glycerolipid degradation > triacylglycerol lipase activities > diacyl-/triacylglycerol lipase activities > lipase (OBL) (8):
- aur62001385-ra
- aur62001923-ra
- aur62003887-ra
- aur62014903-ra
- aur62014906-ra
- aur62025600-ra
- aur62031111-ra
- aur62031113-ra

Lipid metabolism > glycerolipid metabolism > glycerolipid degradation > triacylglycerol lipase activities > diacyl-/triacylglycerol lipase activities > lipase (ATGL) (2):
aur62003501-ra, aur62017811-ra

Identifier: 5.2.10.1.2
Parent bin: Lipid metabolism > glycerolipid metabolism > glycerolipid degradation > triacylglycerol lipase activities
Child terms with annotated genes: Lipid metabolism > glycerolipid metabolism > glycerolipid degradation > triacylglycerol lipase activities > diacyl-/triacylglycerol lipase activities > lipase (Patatin/SDP) (2); Lipid metabolism > glycerolipid metabolism > glycerolipid degradation > triacylglycerol lipase activities > diacyl-/triacylglycerol lipase activities > lipase (LIP) (3); Lipid metabolism > glycerolipid metabolism > glycerolipid degradation > triacylglycerol lipase activities > diacyl-/triacylglycerol lipase activities > lipase (OBL) (8); Lipid metabolism > glycerolipid metabolism > glycerolipid degradation > triacylglycerol lipase activities > diacyl-/triacylglycerol lipase activities > lipase (ATGL) (2)
